Organism: Pisum sativum
Source: MapMan bin assignment (PLAZA 5.0)

Genes assigned to this bin (1):
- Psat6g199840

MapMan bin: DNA damage response > mismatch repair (MMR) > MSH2-x mismatch repair heterodimer components > component MSH3
Identifier: 14.7.1.2
Parent bin: DNA damage response > mismatch repair (MMR) > MSH2-x mismatch repair heterodimer components
